A KEGG organism pathway
Organism: Marinobacter shengliensis (Prokaryotes > Bacteria > other Gammaproteobacteria > Marinobacter)
Projected from a reference pathway through KEGG orthologs, so not all of it need apply to this organism.

[Reactions]
* L-Selenocysteine => L-Alanine + Hydrogen selenide. L-Selenocysteine + Reduced acceptor <=> Hydrogen selenide + L-Alanine + Acceptor (R03599, EC 4.4.1.16). Catalysed by cysteine desulfurase / selenocysteine lyase: MAALD49_32060.
* Selenate => Adenylyl selenate. ATP + Selenate <=> Diphosphate + Adenylyl selenate (R04929, EC 2.7.7.4). Catalysed by sulfate adenylyltransferase subunit 1: MAALD49_25710, cysNC (MAALD49_27120); sulfate adenylyltransferase subunit 2: cysD (MAALD49_25720), cysD (MAALD49_27110).
* Se-Methyl-L-selenocysteine => Methaneselenol. Se-Methyl-L-selenocysteine + H2O <=> Pyruvate + Ammonia + Methaneselenol (R09366, EC 4.4.1.1). Catalysed by cystathionine gamma-lyase: MAALD49_15290.
* L-Selenocystathionine => Selenohomocysteine. L-Selenocystathionine + H2O <=> Selenohomocysteine + Ammonia + Pyruvate (R04941, EC 4.4.1.13). Catalysed by cysteine-S-conjugate beta-lyase: MAALD49_37960.
* Selenohomocysteine => L-Selenomethionine. Selenohomocysteine + 5-Methyltetrahydropteroyltri-L-glutamate <=> L-Selenomethionine + Tetrahydropteroyltri-L-glutamate (R09365, EC 2.1.1.13, 2.1.1.14). Catalysed by 5-methyltetrahydrofolate--homocysteine methyltransferase: metH (MAALD49_19370); 5-methyltetrahydropteroyltriglutamate--homocysteine methyltransferase: metE (MAALD49_07930).
* L-Selenomethionine => Methaneselenol. L-Selenomethionine + H2O <=> Methaneselenol + Ammonia + 2-Oxobutanoate (R04770, EC 4.4.1.1). Catalysed by cystathionine gamma-lyase: MAALD49_15290.
* L-Selenomethionine => Selenomethionyl-tRNA(Met). ATP + L-Selenomethionine + tRNA(Met) <=> AMP + Diphosphate + Selenomethionyl-tRNA(Met) (R04773, EC 6.1.1.10). Catalysed by methionyl-tRNA synthetase: metG (MAALD49_23850).
* Selenite => Hydrogen selenide. Hydrogen selenide + 3 NADP+ + 3 H2O <=> Selenite + 3 NADPH + 5 H+ (R03596, EC 1.8.1.9). Catalysed by thioredoxin reductase (NADPH): trxB1 (MAALD49_17320).
* Methylselenic acid => Methaneselenol. 2 NADPH + 2 H+ + Methylselenic acid <=> 2 NADP+ + 2 H2O + Methaneselenol (R09372, EC 1.8.1.9). Catalysed by thioredoxin reductase (NADPH): trxB1.

This pathway is Selenocompound metabolism - Marinobacter shengliensis.
KEGG pathway mshe00450
Class: Metabolism > Metabolism of other amino acids
